A KEGG organism pathway
Organism: Neogale vison (American mink) (Eukaryotes > Animals > Mammals > Carnivora)
Genes are placed on KEGG's reference pathway by orthology. The organism may not use every step.

Genes:
  CDK7 (122918843): cyclin-dependent kinase 7 isoform X1 [K02202; EC 2.7.11.22, 2.7.11.23]
  TBPL2 (122893317): TATA box-binding protein-like 2 [K03120]
  122896830: TATA box-binding protein-like 1 [K03120]
  122897956: TATA-box-binding protein [K03120]
  TBP (122902454): TATA-box-binding protein [K03120]
  TBPL1 (122906497): TATA box-binding protein-like 1 [K03120]
  GTF2I (122896166): general transcription factor II-I isoform X1 [K03121]
  GTF2A1 (122894316): transcription initiation factor IIA subunit 1 [K03122]
  GTF2A1L (122916467): TFIIA-alpha and beta-like factor isoform X1 [K03122]
  GTF2A2 (122893131): transcription initiation factor IIA subunit 2 [K03123]
  122893606: transcription initiation factor IIA subunit 2-like [K03123]
  122896818: transcription initiation factor IIA subunit 2-like [K03123]
  GTF2B (122900166): transcription initiation factor IIB [K03124]
  122914309: transcription initiation factor IIB-like [K03124]
  TAF1 (122897445): transcription initiation factor TFIID subunit 1 isoform X1 [K03125; EC 2.3.1.48, 2.7.11.1]
  TAF12 (122899659): transcription initiation factor TFIID subunit 12 [K03126]
  TAF13 (122900280): transcription initiation factor TFIID subunit 13 [K03127]
  TAF2 (122904343): transcription initiation factor TFIID subunit 2 isoform X1 [K03128]
  TAF4B (122902967): transcription initiation factor TFIID subunit 4B [K03129]
  TAF4 (122915848): transcription initiation factor TFIID subunit 4 [K03129]
  TAF5L (122900541): TAF5-like RNA polymerase II p300/CBP-associated factor-associated factor 65 kDa subunit 5L isoform X1 [K03130]
  TAF5 (122901077): transcription initiation factor TFIID subunit 5 [K03130]
  TAF6 (122895268): transcription initiation factor TFIID subunit 6 [K03131]
  TAF6L (122913019): TAF6-like RNA polymerase II p300/CBP-associated factor-associated factor 65 kDa subunit 6L isoform X1 [K03131]
  TAF7 (122890267): transcription initiation factor TFIID subunit 7 [K03132]
  TAF7L (122896814): transcription initiation factor TFIID subunit 7-like [K03132]
  TAF9B (122897298): transcription initiation factor TFIID subunit 9B isoform X1 [K03133]
  122906883: LOW QUALITY PROTEIN: transcription initiation factor TFIID subunit 10-like [K03134]
  TAF10 (122912680): transcription initiation factor TFIID subunit 10 [K03134]
  TAF11 (122910342): transcription initiation factor TFIID subunit 11 [K03135]
  GTF2E1 (122908545): general transcription factor IIE subunit 1 [K03136]
  GTF2E2 (122889962): transcription initiation factor IIE subunit beta [K03137]
  GTF2F1 (122909824): general transcription factor IIF subunit 1 isoform X1 [K03138]
  GTF2F2 (122907104): general transcription factor IIF subunit 2 [K03139; EC 5.6.2.-]
  GTF2H1 (122912765): general transcription factor IIH subunit 1 [K03141]
  122891194: LOW QUALITY PROTEIN: general transcription factor IIH subunit 2-like [K03142]
  GTF2H2C (122918761): general transcription factor IIH subunit 2-like protein isoform X1 [K03142]
  GTF2H3 (122903078): general transcription factor IIH subunit 3 [K03143]
  GTF2H4 (122911977): general transcription factor IIH subunit 4 [K03144]
  CCNH (122917740): cyclin-H isoform X1 [K06634]
  MNAT1 (122893772): CDK-activating kinase assembly factor MAT1 isoform X1 [K10842]
  ERCC3 (122902756): general transcription and DNA repair factor IIH helicase subunit XPB [K10843; EC 5.6.2.4]
  ERCC2 (122911945): general transcription and DNA repair factor IIH helicase subunit XPD isoform X1 [K10844; EC 5.6.2.3]
  GTF2H5 (122902918): general transcription factor IIH subunit 5 [K10845]
  122912834: transcription initiation factor TFIID subunit 9-like [K14535]
  TAF9 (122918826): transcription initiation factor TFIID subunit 9 [K14535]
  TAF8 (122908209): transcription initiation factor TFIID subunit 8 isoform X1 [K14649]
  TAF3 (122892555): transcription initiation factor TFIID subunit 3 [K14650]
  TAF15 (122906470): TATA-binding protein-associated factor 2N [K14651]

This pathway is Basal transcription factors - Neogale vison (American mink).
KEGG pathway nvs03022
Class: Genetic Information Processing > Transcription
